Organism: Saccharum spontaneum
Source: MapMan bin assignment (PLAZA 5.0)

Genes assigned to this bin (6):
Sspon.07G0019710-3D, Sspon.02G0041170-3D, Sspon.02G0041170-2C, Sspon.07G0019710-1A, Sspon.02G0041170-1B, Sspon.07G0019710-2B

MapMan bin: Protein modification > phosphorylation > TKL protein kinase superfamily > LRR-X protein kinase families > protein kinase (LRR-Xc)
Identifier: 18.4.1.10.3
Parent bin: Protein modification > phosphorylation > TKL protein kinase superfamily > LRR-X protein kinase families
